L-ascorbate biosynthesis via UDP-alpha-D-glucuronate pathway in Chloroceryle aenea

Class: Cofactor biosynthesis. Proteins placed by automatic annotation (unreviewed entries).

Sub-pathway: L-ascorbate from UDP-alpha-D-glucuronate
Step 4 of 4: L-gulonolactone oxidase (EC 1.1.3.8). Genes: Gulo (CHLAEN_R06440, A0A7K9U3W3)
  L-gulono-1,4-lactone + O2 = L-ascorbate + H2O2 + H(+) [RHEA:32363]
